Phenylalanine metabolism in Flavobacterium frigidarium
Subsystem of Flavobacterium_frigidarium_S25_bc21__testmultiplegenomes.RAST.fbamodel (TheMEMOLab/SalmonMicrobialGenomeAtlas_SMGA), a genome-scale metabolic model of Flavobacterium frigidarium. It holds 8 reactions and 11 genes.
The model file names no subsystems; reactions are grouped by the subsystem or pathway that their identifiers have in BiGG, VMH, KEGG or MetaCyc, so a group may be only a fragment of its pathway.

1. acetaldehyde:NAD+ oxidoreductase (CoA-acetylating), EC 1.2.1.10
   NAD + CoA + Acetaldehyde <=> NADH + Acetyl-CoA + H+  (cytosol_0)
   Genes: Flavobacterium_frigidarium_S25_bc21__testmultiplegenomes.RAST.CDS.1263

2. 2-phenylacetamide amidohydrolase, EC 3.5.1.4
   H2O + H+ + 2-Phenylacetamide <=> NH3 + PACT  (cytosol_0)
   Genes: Flavobacterium_frigidarium_S25_bc21__testmultiplegenomes.RAST.CDS.360

3. L Phenylalanine tetrahydrobiopterin oxygen oxidoreductase 4 hydroxylating, EC 1.14.16.1
   O2 + L-Phenylalanine + Tetrahydrobiopterin => H2O + L-Tyrosine + Dihydrobiopterin  (cytosol_0)
   Genes: Flavobacterium_frigidarium_S25_bc21__testmultiplegenomes.RAST.CDS.2352

4. 2 Hydroxy 6 oxonona 2 4 diene 1 9 dioate succinylhydrolase, EC 3.7.1.-, 3.7.1.14
   H2O + 2-Hydroxy-6-oxonona-2,4-diene-1,9-dioate => Succinate + H+ + Oxopent-4-enoate  (cytosol_0)
   Genes: Flavobacterium_frigidarium_S25_bc21__testmultiplegenomes.RAST.CDS.2538 or Flavobacterium_frigidarium_S25_bc21__testmultiplegenomes.RAST.CDS.2285

5. 2-hydroxy-6-ketononotrienedioate hydrolase, EC 3.7.1.-, 3.7.1.14
   H2O + 2-Hydroxy-6-ketononatrienedioate => H+ + Fumarate + Oxopent-4-enoate  (cytosol_0)
   Genes: Flavobacterium_frigidarium_S25_bc21__testmultiplegenomes.RAST.CDS.2285 or Flavobacterium_frigidarium_S25_bc21__testmultiplegenomes.RAST.CDS.2538

6. (S)-3-hydroxyacyl-CoA:NAD+ oxidoreductase, EC 1.1.1.157, 1.1.1.35
   NAD + 4 H+ + (3S)-3-Hydroxyadipyl-CoA <=> NADH + 3-Oxoadipyl-CoA  (cytosol_0)
   Genes: Flavobacterium_frigidarium_S25_bc21__testmultiplegenomes.RAST.CDS.2951

7. L-Phenylalanine:2-oxoglutarate aminotransferase, EC 2.6.1.1, 2.6.1.5, 2.6.1.57
   2-Oxoglutarate + L-Phenylalanine <=> L-Glutamate + Phenylpyruvate  (cytosol_0)
   Genes: Flavobacterium_frigidarium_S25_bc21__testmultiplegenomes.RAST.CDS.1216 or Flavobacterium_frigidarium_S25_bc21__testmultiplegenomes.RAST.CDS.38 or (Flavobacterium_frigidarium_S25_bc21__testmultiplegenomes.RAST.CDS.2239 or Flavobacterium_frigidarium_S25_bc21__testmultiplegenomes.RAST.CDS.2435 or Flavobacterium_frigidarium_S25_bc21__testmultiplegenomes.RAST.CDS.1216)

8. Phenylpyruvate:oxygen oxidoreductase (hydroxylating,decarboxylating), EC 1.13.11.27
   O2 + Phenylpyruvate => CO2 + 2-Hydroxyphenylacetate  (cytosol_0)
   Genes: Flavobacterium_frigidarium_S25_bc21__testmultiplegenomes.RAST.CDS.1847

Genes: Flavobacterium_frigidarium_S25_bc21__testmultiplegenomes.RAST.CDS.1263, Flavobacterium_frigidarium_S25_bc21__testmultiplegenomes.RAST.CDS.360, Flavobacterium_frigidarium_S25_bc21__testmultiplegenomes.RAST.CDS.1847, Flavobacterium_frigidarium_S25_bc21__testmultiplegenomes.RAST.CDS.2352, Flavobacterium_frigidarium_S25_bc21__testmultiplegenomes.RAST.CDS.2538, Flavobacterium_frigidarium_S25_bc21__testmultiplegenomes.RAST.CDS.2285, Flavobacterium_frigidarium_S25_bc21__testmultiplegenomes.RAST.CDS.2951, Flavobacterium_frigidarium_S25_bc21__testmultiplegenomes.RAST.CDS.1216, Flavobacterium_frigidarium_S25_bc21__testmultiplegenomes.RAST.CDS.38, Flavobacterium_frigidarium_S25_bc21__testmultiplegenomes.RAST.CDS.2239, Flavobacterium_frigidarium_S25_bc21__testmultiplegenomes.RAST.CDS.2435